Methylglyoxal Metabolism in Sporosarcina psychrophila DSM 6497
Subsystem of EMBL GEMs Sporosarcina psychrophila DSM 6497, a genome-scale metabolic model of Sporosarcina psychrophila DSM 6497. It holds 3 reactions and 4 genes.
The model file names no subsystems; reactions are grouped by the subsystem or pathway that their identifiers have in BiGG, VMH, KEGG or MetaCyc, so a group may be only a fragment of its pathway.

reaction | equation | compartment | EC | gene rule | PMID
GLYOX: Hydroxyacylglutathione hydrolase | H2O + (R)-S-Lactoylglutathione -> Reduced glutathione + H+ + D-Lactate | cytosol | 3.1.2.6 | WP_067210180.1 or WP_067213584.1 | -
MGSA: Methylglyoxal synthase | Dihydroxyacetone phosphate -> Methylglyoxal + Phosphate | cytosol | 4.2.3.3 | WP_067205634.1 or WP_067205909.1 (can also be spontaneous) | -
LALDO3: L-Lactaldehyde:NADP+ 1-oxidoreductase | H+ + Methylglyoxal + NADPH -> L-Lactaldehyde + NADP+ | cytosol | 1.2.1.49 | - | -